Organism: Acinetobacter tjernbergiae DSM 14971 = CIP 107465. Proteins placed by automatic annotation (unreviewed entries).

Member: phosphatidylglycerol--prolipoprotein diacylglyceryl transferase (EC 2.5.1.145). Genes: lgt (F990_02588, V2V145)
  L-cysteinyl-[prolipoprotein] + a 1,2-diacyl-sn-glycero-3-phospho-(1'-sn-glycerol) = an S-1,2-diacyl-sn-glyceryl-L-cysteinyl-[prolipoprotein] + sn-glycerol 1-phosphate + H(+) [RHEA:56712]

Pathway: lipoprotein biosynthesis (diacylglyceryl transfer) (protein modification) in Acinetobacter tjernbergiae DSM 14971 = CIP 107465.
